EMBL GEMs Mycoplasma anatis 1340: Pyrimidine metabolism
Organism: Mycoplasma anatis 1340
3 reactions and 2 genes.
The model file names no subsystems; reactions are grouped by the subsystem or pathway that their identifiers have in BiGG, VMH, KEGG or MetaCyc, so a group may be only a fragment of its pathway.

reaction | equation | compartment | EC | gene rule | PMID
DCMP deaminase | DCMP + H+ + H2O <=> DUMP + Ammonium | cytosol | 3.5.4.12 | DP067_RS03315 [WP_006886764_1] | -
Pyruvate kinase(5) | H+ + IDP + Phosphoenolpyruvate => ITP + Pyruvate | cytosol | 2.7.1.40 | - | -
Pyrimidine-nucleoside phosphorylase (cytosine) | Cytosine + Alpha-D-Ribose 1-phosphate => Cytidine + Phosphate | cytosol | 2.4.2.2 | DP067_RS00935 [WP_006886161_1] | -